Lipid metabolism > lipid degradation > fatty acid degradation > core beta-oxidation > acyl CoA oxidase (ACX)
Saccharum spontaneum, MapMan bin assignment (PLAZA 5.0)

Identifier: 5.7.3.2.1
Parent bin: Lipid metabolism > lipid degradation > fatty acid degradation > core beta-oxidation

Genes assigned to this bin (16):
- Sspon.03G0021150-1P
- Sspon.06G0016830-1P
- Sspon.05G0014880-1A
- Sspon.07G0012160-2C
- Sspon.03G0021150-3C
- Sspon.06G0016830-3D
- Sspon.03G0021150-4D
- Sspon.03G0002780-3C
- Sspon.05G0025170-1B
- Sspon.05G0014880-2C
- Sspon.03G0021150-2B
- Sspon.06G0016830-1A
- Sspon.07G0012170-2B
- Sspon.07G0012160-1A
- Sspon.03G0021150-1A
- Sspon.06G0016830-2B
